# DNA damage response > homologous recombination repair (HR) > single-strand annealing (SSA) pathway > protein factor (RAD51B)

Organism: Cucumis sativus L.
Source: MapMan bin assignment (PLAZA 5.0)

Genes assigned to this bin (1):
- CsaV3_6G021820

Identifier: 14.3.8.1
Parent bin: DNA damage response > homologous recombination repair (HR) > single-strand annealing (SSA) pathway
